Polyprenyl Metabolism in Mycobacterium franklinii CV002
Subsystem of EMBL GEMs Mycobacterium franklinii CV002, a genome-scale metabolic model of Mycobacterium franklinii CV002. It holds 4 reactions and 1 gene.
The model file names no subsystems; reactions are grouped by the subsystem or pathway that their identifiers have in BiGG, VMH, KEGG or MetaCyc, so a group may be only a fragment of its pathway.

- Farnesyl diphosphate + 7 Isopentenyl diphosphate => 7 Diphosphate + (E,E,E,E,E,E,E,Z,Z) Decaprenyl diphosphate in the cytosol. DCPDPS, no gene assigned.
- Isopentenyl diphosphate + (E,E,E,E,E,E,E,Z,Z) Decaprenyl diphosphate => Diphosphate + Undecaprenyl diphosphate in the cytosol. UDPDPS2, encoded by WP_078332896.1.
- Farnesyl diphosphate + 7 Isopentenyl diphosphate => 7 Diphosphate + All trans Decaprenyl diphosphate in the cytosol. Decaprenyl synthase (EC 2.5.1.91), no gene assigned.
- Isopentenyl diphosphate + All trans Decaprenyl diphosphate => Diphosphate + Undecaprenyl diphosphate in the cytosol. Undecaprenyl-diphosphate synthase, encoded by WP_078332896.1.